Pathway: Cell cycle - yeast - Clavispora lusitaniae CBS 6936
KEGG pathway clus04111
Organism: Clavispora lusitaniae CBS 6936 (Eukaryotes > Fungi > Ascomycetes > Pichiomycetes)
The steps and any description are KEGG's general ones. This genome's genes are matched to them by orthology.
Class: Cellular Processes > Cell growth and death

Mitotic cell cycle progression is accomplished through a reproducible sequence of events, DNA replication (S phase) and mitosis (M phase) separated temporally by gaps (G1 and G2 phases). G1, S, and G2 phases are collectively known as interphase. In yeast Cdc28 is the catalytic subunit of the cyclin-dependent kinase (CDK). At G1 phase Cdc28 associates with G1-cyclins Cln1 to Cln3, while B-type cyclins Clb1 to Clb6 regulate Cdc28 during S, G2, and M phases. Cln3/Cdc28 activity is required for cells to pass through 'start', the commitment point in G1. When Cln3/Cdc28 accumulates more than a certain threshold, SBF (Swi4/Swi6) and MBF (Mbp1/Swi6) are activated, promoting transcription of Cln1, Cln2, and other genes required for S-phase progression. Cln1 and Cln2 interacting with Cdc28 promote activation of B-type cyclin associated CDK, which drives DNA replication and entry into mitosis. Specifically, Cdc28 association with Clb2 and Clb1 promotes entry into mitosis. Cells suffering from DNA damage, spindle misorientation, or spindle assembly defect do not undergo the metaphase-anaphase transition for chromosome segregation and fail to exit from mitosis. The spindle assembly checkpoint activates Mad2, which in turn prevents chromosome segregation by inhibiting degradation of the securin Pds1. Moreover, Pds1 is phosphorylated and stabilized in response to DNA damage in a Chk1-dependent manner. The spindle checkpoint is also involved in the Cdc14 release from the nucleolus. Cdc14 dephosphorylates Swi5, Sic1, and Cdh1, leading to inhibition of Cdc28 and degradation of cyclin required for mitotic exit.

## Interactions and regulation (reference wiring, genes placed by orthology)
- A9F13_19g00066 [TTK] activates A9F13_01g09702 [MAD1] by phosphorylation.
- A9F13_01g09702 [MAD1] dissociates from the complex of A9F13_28g00198 [MAD2] + A9F13_02g04191 [CDC20].
- The complex of A9F13_28g00198 [MAD2] + A9F13_02g04191 [CDC20] activates the complex of A9F13_28g00198 [MAD2] + A9F13_02g04191 [CDC20] + A9F13_06g00550 [BUB3].
- The complex of A9F13_28g00198 [MAD2] + A9F13_02g04191 [CDC20] + A9F13_06g00550 [BUB3] inhibits the complex of A9F13_04g00242 [APC1] group (A9F13_04g00242 [APC1], A9F13_06g02618 [APC2], A9F13_01g01804 [APC3], A9F13_17g01122 [APC4], A9F13_02g01947 [APC5], A9F13_25g00649 [APC6], A9F13_09g00550 [APC8], A9F13_05g00693 [APC10], A9F13_02g00275 [APC11]) + A9F13_02g04191 [CDC20].
- The complex of A9F13_04g00242 [APC1] group + A9F13_02g04191 [CDC20] inhibits A9F13_10g00473 [CDH1] by ubiquitination.
- The complex of A9F13_24g00099 [DDC1] + A9F13_11g02398 [MEC3] + A9F13_08g00550 [HRAD1] binds A9F13_27g00561 [HRAD17].
- The complex of A9F13_24g00099 [DDC1] + A9F13_11g02398 [MEC3] + A9F13_08g00550 [HRAD1] activates A9F13_07g02453 [MEC1].
- A9F13_27g00561 [HRAD17] activates A9F13_07g02453 [MEC1].
- A9F13_04g00682 [MCM1] induces expression of A9F13_10g01397 [CLN3].
- A9F13_04g00682 [MCM1] binds A9F13_04g02497 [YOX1].
- A9F13_04g02497 [YOX1] represses expression of A9F13_10g01397 [CLN3].
- The complex of A9F13_06g00858 [SWI6] + A9F13_20g00154 [SWI4] represses expression of A9F13_04g02497 [YOX1].
- The complex of A9F13_05g00836 [SKP1]/A9F13_02g02959 [CUL1]/A9F13_04g03124 [RBX1] + A9F13_17g00484 [CDC4] inhibits A9F13_11g00858 [CDC6] by ubiquitination.
- A9F13_11g00858 [CDC6] binds A9F13_09g00088 [ORC1] group (A9F13_09g00088 [ORC1], A9F13_03g03454 [ORC2], A9F13_10g00110 [ORC3], A9F13_03g00715 [ORC4], A9F13_17g01309 [ORC5], A9F13_01g01881 [ORC6]).
- A9F13_09g00088 [ORC1] group binds A9F13_13g00726 [MCM5] group (A9F13_13g00726 [MCM5], A9F13_04g03608 [MCM7], A9F13_12g00352 [MCM4], A9F13_05g03146 [MCM2], A9F13_33g00077 [MCM3], A9F13_01g03784 [MCM6]).
- The complex of A9F13_21g00187 [BUB1] + A9F13_06g00550 [BUB3] activates A9F13_02g04191 [CDC20] by phosphorylation.
- A9F13_06g00550 [BUB3] activates the complex of A9F13_28g00198 [MAD2] + A9F13_02g04191 [CDC20] + A9F13_06g00550 [BUB3].
- The complex of A9F13_02g01452 [LCD1] + A9F13_07g02453 [MEC1] activates A9F13_13g00946 [RAD9], A9F13_03g03190 [MRC1] and A9F13_18g00440 [RAD53] by phosphorylation.
- A9F13_13g00946 [RAD9] activates A9F13_18g00440 [RAD53].
- A9F13_18g00440 [RAD53] activates A9F13_21g00319 [CHEK2] by phosphorylation.
- A9F13_21g00319 [CHEK2] inhibits A9F13_14g01210 [RFX1_2_3], A9F13_14g00231 [SSN6] and A9F13_01g07271 [TUP1].
- A9F13_03g03190 [MRC1] activates A9F13_18g00440 [RAD53].
- The complex of A9F13_14g01133 [CDC28] + A9F13_10g01397 [CLN3] activates A9F13_06g00858 [SWI6] by phosphorylation.
- The complex of A9F13_14g01133 [CDC28] + A9F13_10g01397 [CLN3] acts indirectly on the complex of A9F13_06g02178 [PHO85] + A9F13_06g00616 [PCL1]/A9F13_02g03487 [PCL2_9].
- A9F13_14g01133 [CDC28] activates A9F13_06g00858 [SWI6] by phosphorylation.
- A9F13_14g01133 [CDC28] activates A9F13_11g00858 [CDC6] by phosphorylation.
- A9F13_03g01210 [CAK1] activates the complex of A9F13_14g01133 [CDC28] + A9F13_01g09064 [CLB2] by phosphorylation.
- A9F13_06g01551 [MIH1] activates A9F13_14g01133 [CDC28] by dephosphorylation.
- A9F13_07g02464 [CKS1] binds A9F13_14g01133 [CDC28].
- A9F13_03g02684 [SLK19] inhibits the complex of A9F13_12g01078 [PPP2R2] + A9F13_01g06798 [PPP2R1]/A9F13_02g03036 [PPP2C].
- A9F13_06g02750 [CDC5] inhibits A9F13_08g02068 [BFA1] by phosphorylation.
- A9F13_08g02068 [BFA1] inhibits A9F13_09g00077 [TEM1].
- A9F13_09g00077 [TEM1] activates A9F13_14g01012 [CDC15].
- A9F13_14g01012 [CDC15] activates A9F13_02g02387 [DBF2] by phosphorylation.
- A9F13_13g00451 [LTE1] activates A9F13_09g00077 [TEM1].
- A9F13_04g01529 [PHO81] inhibits A9F13_06g02178 [PHO85].
- A9F13_04g01529 [PHO81] is linked to Orthophosphate (relation type not given).
- A9F13_23g00319 [CDC45] binds A9F13_13g00726 [MCM5] group.
- The complex of A9F13_05g00242 [DBF4] + A9F13_10g01859 [CDC7] activates A9F13_13g00726 [MCM5] group by phosphorylation.
- The complex of A9F13_05g00836 [SKP1]/A9F13_02g02959 [CUL1]/A9F13_04g03124 [RBX1] + A9F13_06g02508 [MET30] inhibits A9F13_01g02981 [SWE1] by ubiquitination.
- A9F13_01g02981 [SWE1] inhibits the complex of A9F13_14g01133 [CDC28] + A9F13_01g09064 [CLB2] by phosphorylation.
- The complex of A9F13_01g02376 [HSL1] + A9F13_07g02475 [PRMT5] inhibits A9F13_01g02981 [SWE1] by phosphorylation.
- A9F13_02g01485 [GIN4] inhibits A9F13_01g02981 [SWE1] by phosphorylation.
- The complex of A9F13_04g00242 [APC1] group + A9F13_10g00473 [CDH1] inhibits A9F13_06g02750 [CDC5] and A9F13_01g09064 [CLB2] by ubiquitination.
- A9F13_06g02750 [CDC5] inhibits A9F13_01g02981 [SWE1] by phosphorylation.
- The complex of A9F13_02g02387 [DBF2] + A9F13_10g00594 [MOB1] activates A9F13_01g04653 [CDC14] by phosphorylation.
- A9F13_01g04653 [CDC14] activates A9F13_10g00473 [CDH1] by dephosphorylation.

## Genes
- A9F13_10g01397: putative G1/S-specific cyclin [K06646]
- A9F13_14g01133: putative cyclin-dependent kinase [K04563; EC 2.7.11.22]
- A9F13_20g00154: hypothetical protein [K06649]
- A9F13_06g00858: putative transcriptional regulator [K06648]
- A9F13_04g02728: putative transcription factor [K06647]
- A9F13_11g00858: putative AAA family ATPase [K02213]
- A9F13_09g00088: putative origin recognition complex subunit [K02603]
- A9F13_03g03454: putative origin recognition complex subunit [K02604]
- A9F13_10g00110: putative origin recognition complex subunit [K02605]
- A9F13_03g00715: putative origin recognition complex subunit [K02606]
- A9F13_17g01309: putative origin recognition complex subunit [K02607]
- A9F13_01g01881: putative origin recognition complex subunit [K02608]
- A9F13_05g03146: putative DNA helicase [K02540; EC 5.6.2.3]
- A9F13_33g00077: putative DNA helicase [K02541; EC 5.6.2.3]
- A9F13_12g00352: putative DNA helicase [K02212; EC 5.6.2.3]
- A9F13_13g00726: putative DNA helicase [K02209; EC 5.6.2.3]
- A9F13_01g03784: putative DNA helicase [K02542; EC 5.6.2.3]
- A9F13_04g03608: putative DNA helicase [K02210; EC 5.6.2.3]
- A9F13_10g01859: putative serine/threonine protein kinase [K02214; EC 2.7.11.1]
- A9F13_05g00242: putative protein serine/threonine kinase activating protein [K02309]
- A9F13_23g00319: putative DNA replication initiation factor [K06628]
- A9F13_04g00682: putative transcription factor of morphogenesis [K12412]
- A9F13_04g02497: hypothetical protein [K12411]
- A9F13_06g03003: putative mitogen-activated protein kinase [K04371; EC 2.7.11.24]
- A9F13_23g00495: putative mitogen-activated protein kinase [K04371; EC 2.7.11.24]
- A9F13_04g00242: putative anaphase promoting complex subunit [K03348]
- A9F13_06g02618: putative anaphase promoting complex subunit [K03349]
- A9F13_01g01804: hypothetical protein [K03350]
- A9F13_17g01122: putative anaphase promoting complex subunit [K03351]
- A9F13_02g01947: putative anaphase promoting complex subunit [K03352]
- A9F13_25g00649: putative anaphase promoting complex subunit [K03353]
- A9F13_09g00550: putative anaphase promoting complex subunit [K03355]
- A9F13_05g00693: putative anaphase promoting complex subunit [K03357]
- A9F13_02g00275: putative anaphase promoting complex subunit [K03358]
- A9F13_02g04191: putative ubiquitin-protein transferase activating protein [K03363]
- A9F13_05g00836: putative SCF ubiquitin ligase subunit [K03094]
- A9F13_02g02959: putative cullin [K03347]
- A9F13_04g03124: putative SCF ubiquitin ligase complex subunit [K03868; EC 2.3.2.32]
- A9F13_02g03982: putative SCF ubiquitin ligase complex subunit [K03360]
- A9F13_17g00484: putative SCF ubiquitin ligase complex subunit [K03361]
- A9F13_06g00616: putative cyclin [K06656]
- A9F13_02g03487: putative cyclin [K06657]
- A9F13_06g02178: putative negative regulator of the PHO system [K06655; EC 2.7.11.22]
- A9F13_04g01529: putative phosphate system positive regulatory protein [K06653]
- A9F13_21g00341: putative regulatory protein [K02646]
- A9F13_02g00792: putative g2/mitotic-specific cyclin [K06659]
- A9F13_19g00066: putative serine/threonine/tyrosine protein kinase [K08866; EC 2.7.12.1]
- A9F13_01g09702: putative spindle assembly checkpoint component [K06679]
- A9F13_28g00198: putative spindle assembly checkpoint component [K02537]
- A9F13_21g00187: putative protein kinase [K02178; EC 2.7.11.1]
- A9F13_06g00550: putative cell cycle arrest protein [K02180]
- A9F13_05g01936: putative DASH complex subunit [K02307]
- A9F13_03g02684: putative kinetochore protein [K12575]
- A9F13_12g01078: putative protein phosphatase PP2A regulatory subunit [K04354]
- A9F13_02g03036: putative serine/threonine-protein phosphatase [K04382; EC 3.1.3.16]
- A9F13_01g06798: putative protein phosphatase structural subunit [K03456]
- A9F13_06g02750: putative serine/threonine-protein kinase [K06660; EC 2.7.11.21]
- A9F13_08g02068: hypothetical protein [K02181]
- A9F13_13g00451: putative mitotic regulator [K06681]
- A9F13_09g00077: putative Ras family GTPase [K06682]
- A9F13_14g01012: putative serine/threonine protein kinase [K06683; EC 2.7.11.1]
- A9F13_02g02387: putative cell cycle protein kinase [K06684; EC 2.7.11.-]
- A9F13_10g00594: putative DBF2 kinase activator protein [K06685]
- A9F13_01g04653: putative phosphoprotein phosphatase [K06639; EC 3.1.3.16, 3.1.3.48]
- A9F13_10g00473: putative APC/C activator protein [K03364]
- A9F13_01g09064: putative G2/mitotic-specific cyclin [K23469]
- A9F13_06g01551: putative M-phase inducer phosphatase [K02555; EC 3.1.3.48]
- A9F13_03g01210: putative cyclin-dependent protein kinase-activating kinase [K06667; EC 2.7.11.22]
- A9F13_07g02464: putative cyclin-dependent kinases regulatory subunit [K02219]
- A9F13_01g02981: putative tyrosine protein kinase [K03114; EC 2.7.11.1]
- A9F13_06g02508: putative ubiquitin-binding SDF ubiquitin ligase complex subunit [K10259]
- A9F13_01g02376: putative serine/threonine-protein kinase [K02515; EC 2.7.11.-]
- A9F13_07g02475: putative protein arginine N-methyltransferase [K02516; EC 2.1.1.320]
- A9F13_02g01485: putative serine/threonine-protein kinase [K06668; EC 2.7.11.-]
- A9F13_11g02398: putative DNA damage checkpoint control protein [K02544]
- A9F13_24g00099: putative DNA damage checkpoint protein [K06663]
- A9F13_08g00550: putative DNA damage checkpoint control protein [K02830; EC 3.1.11.2]
- A9F13_27g00561: putative checkpoint protein [K06662]
- A9F13_07g02453: putative serine/threonine-protein kinase [K02543]
- A9F13_02g01452: putative DNA damage checkpoint protein [K12578]
- A9F13_13g00946: hypothetical protein [K06661]
- A9F13_03g03190: putative chromatin-modulating protein [K11272]
- A9F13_18g00440: putative serine/threonine-protein kinase [K02831; EC 2.7.11.-]
- A9F13_21g00319: putative serine/threonine protein kinase [K06641; EC 2.7.11.1]
- A9F13_14g01210: putative transcriptional regulator [K09173]
- A9F13_14g00231: putative transcription regulator [K06665]
- A9F13_01g07271: putative transcriptional repressor [K06666]
- A9F13_22g00583: putative structural maintenance of chromosomes protein [K06636]
- A9F13_24g00231: hypothetical protein [K06669]
- A9F13_01g07073: putative kleisin alpha [K06670]
- A9F13_13g01870: putative cohesin subunit [K06671]
- A9F13_01g05863: putative cohesin-loading factor complex subunit [K06672]
- A9F13_12g01001: putative structural maintenance of chromosomes protein [K06674]
- A9F13_01g07733: putative structural maintenance of chromosomes protein [K06675]
- A9F13_10g01518: putative condensin complex subunit [K06676]
- A9F13_11g01705: putative condensin complex subunit [K06677]
- A9F13_07g01815: putative condensin subunit [K06678]
